Organism: Brassica rapa
Source: PlantRegMap (part 1 of 6)

Genes with the motif in their promoter (11290):
LOC103249148, LOC103249150, LOC103249152, LOC103249155, LOC103249158, LOC103249159, LOC103249161, LOC103249162, LOC103249170, LOC103827501, LOC103827502, LOC103827503, LOC103827505, LOC103827515, LOC103827516, LOC103827519, LOC103827520, LOC103827527, LOC103827531, LOC103827532, LOC103827534, LOC103827535, LOC103827538, LOC103827541, LOC103827545,
LOC103827546, LOC103827547, LOC103827548, LOC103827550, LOC103827553, LOC103827555, LOC103827557, LOC103827562, LOC103827568, LOC103827574, LOC103827575, LOC103827583, LOC103827599, LOC103827600, LOC103827608, LOC103827610, LOC103827611, LOC103827614, LOC103827621, LOC103827624, LOC103827630, LOC103827633, LOC103827634, LOC103827636, LOC103827640,
LOC103827651, LOC103827655, LOC103827657, LOC103827662, LOC103827664, LOC103827667, LOC103827672, LOC103827675, LOC103827676, LOC103827677, LOC103827682, LOC103827698, LOC103827699, LOC103827700, LOC103827714, LOC103827715, LOC103827716, LOC103827720, LOC103827726, LOC103827728, LOC103827734, LOC103827740, LOC103827742, LOC103827745, LOC103827750,
LOC103827751, LOC103827760, LOC103827761, LOC103827767, LOC103827769, LOC103827770, LOC103827771, LOC103827778, LOC103827781, LOC103827786, LOC103827790, LOC103827794, LOC103827802, LOC103827803, LOC103827805, LOC103827812, LOC103827813, LOC103827815, LOC103827816, LOC103827817, LOC103827822, LOC103827831, LOC103827835, LOC103827846, LOC103827848,
LOC103827851, LOC103827855, LOC103827857, LOC103827866, LOC103827871, LOC103827879, LOC103827890, LOC103827897, LOC103827920, LOC103827922, LOC103827923, LOC103827924, LOC103827929, LOC103827931, LOC103827933, LOC103827935, LOC103827937, LOC103827940, LOC103827943, LOC103827946, LOC103827949, LOC103827958, LOC103827959, LOC103827964, LOC103827965,
LOC103827967, LOC103827970, LOC103827971, LOC103827972, LOC103827977, LOC103827978, LOC103827984, LOC103827990, LOC103827994, LOC103827996, LOC103828001, LOC103828003, LOC103828008, LOC103828010, LOC103828014, LOC103828019, LOC103828025, LOC103828034, LOC103828048, LOC103828052, LOC103828060, LOC103828062, LOC103828063, LOC103828064, LOC103828065,
LOC103828072, LOC103828076, LOC103828078, LOC103828079, LOC103828081, LOC103828082, LOC103828084, LOC103828087, LOC103828088, LOC103828091, LOC103828095, LOC103828098, LOC103828104, LOC103828105, LOC103828108, LOC103828109, LOC103828110, LOC103828113, LOC103828119, LOC103828122, LOC103828123, LOC103828124, LOC103828129, LOC103828137, LOC103828140,
LOC103828141, LOC103828142, LOC103828144, LOC103828145, LOC103828146, LOC103828147, LOC103828148, LOC103828154, LOC103828162, LOC103828164, LOC103828167, LOC103828169, LOC103828173, LOC103828176, LOC103828181, LOC103828185, LOC103828188, LOC103828191, LOC103828192, LOC103828195, LOC103828199, LOC103828218, LOC103828219, LOC103828220, LOC103828221,
LOC103828222, LOC103828223, LOC103828224, LOC103828225, LOC103828227, LOC103828232, LOC103828239, LOC103828240, LOC103828249, LOC103828253, LOC103828260, LOC103828263, LOC103828268, LOC103828277, LOC103828279, LOC103828281, LOC103828283, LOC103828285, LOC103828287, LOC103828289, LOC103828290, LOC103828295, LOC103828300, LOC103828301, LOC103828321,
LOC103828322, LOC103828327, LOC103828332, LOC103828345, LOC103828351, LOC103828353, LOC103828354, LOC103828357, LOC103828362, LOC103828365, LOC103828366, LOC103828371, LOC103828388, LOC103828396, LOC103828398, LOC103828399, LOC103828404, LOC103828406, LOC103828409, LOC103828419, LOC103828422, LOC103828426, LOC103828427, LOC103828429, LOC103828435,
LOC103828437, LOC103828440, LOC103828441, LOC103828449, LOC103828450, LOC103828463, LOC103828466, LOC103828467, LOC103828471, LOC103828483, LOC103828496, LOC103828501, LOC103828505, LOC103828506, LOC103828507, LOC103828520, LOC103828522, LOC103828530, LOC103828537, LOC103828540, LOC103828543, LOC103828548, LOC103828562, LOC103828574, LOC103828577,
LOC103828579, LOC103828580, LOC103828581, LOC103828587, LOC103828590, LOC103828594, LOC103828595, LOC103828596, LOC103828604, LOC103828609, LOC103828622, LOC103828623, LOC103828629, LOC103828631, LOC103828632, LOC103828633, LOC103828642, LOC103828655, LOC103828664, LOC103828671, LOC103828673, LOC103828674, LOC103828678, LOC103828680, LOC103828688,
LOC103828701, LOC103828706, LOC103828712, LOC103828714, LOC103828716, LOC103828718, LOC103828720, LOC103828724, LOC103828726, LOC103828728, LOC103828730, LOC103828733, LOC103828734, LOC103828742, LOC103828750, LOC103828753, LOC103828754, LOC103828776, LOC103828781, LOC103828782, LOC103828786, LOC103828789, LOC103828790, LOC103828812, LOC103828813,
LOC103828818, LOC103828819, LOC103828820, LOC103828821, LOC103828823, LOC103828845, LOC103828848, LOC103828860, LOC103828871, LOC103828874, LOC103828881, LOC103828897, LOC103828901, LOC103828914, LOC103828933, LOC103828934, LOC103828938, LOC103828947, LOC103828954, LOC103828955, LOC103828956, LOC103828958, LOC103828959, LOC103828961, LOC103828962,
LOC103828967, LOC103828969, LOC103828972, LOC103828979, LOC103828994, LOC103829003, LOC103829006, LOC103829008, LOC103829012, LOC103829013, LOC103829020, LOC103829022, LOC103829024, LOC103829031, LOC103829037, LOC103829038, LOC103829051, LOC103829053, LOC103829063, LOC103829064, LOC103829071, LOC103829072, LOC103829075, LOC103829076, LOC103829078,
LOC103829080, LOC103829085, LOC103829087, LOC103829089, LOC103829115, LOC103829117, LOC103829119, LOC103829121, LOC103829122, LOC103829123, LOC103829130, LOC103829133, LOC103829134, LOC103829135, LOC103829139, LOC103829141, LOC103829144, LOC103829145, LOC103829147, LOC103829162, LOC103829163, LOC103829165, LOC103829169, LOC103829170, LOC103829171,
LOC103829172, LOC103829173, LOC103829174, LOC103829179, LOC103829185, LOC103829187, LOC103829189, LOC103829190, LOC103829193, LOC103829200, LOC103829207, LOC103829209, LOC103829217, LOC103829225, LOC103829228, LOC103829236, LOC103829244, LOC103829255, LOC103829257, LOC103829262, LOC103829271, LOC103829273, LOC103829275, LOC103829284, LOC103829288,
LOC103829304, LOC103829308, LOC103829311, LOC103829312, LOC103829313, LOC103829330, LOC103829334, LOC103829336, LOC103829359, LOC103829363, LOC103829364, LOC103829366, LOC103829368, LOC103829378, LOC103829387, LOC103829388, LOC103829389, LOC103829390, LOC103829398, LOC103829402, LOC103829404, LOC103829408, LOC103829409, LOC103829413, LOC103829415,
LOC103829416, LOC103829417, LOC103829425, LOC103829427, LOC103829432, LOC103829433, LOC103829437, LOC103829440, LOC103829446, LOC103829451, LOC103829455, LOC103829456, LOC103829461, LOC103829466, LOC103829471, LOC103829473, LOC103829483, LOC103829487, LOC103829498, LOC103829503, LOC103829504, LOC103829510, LOC103829516, LOC103829520, LOC103829523,
LOC103829536, LOC103829539, LOC103829545, LOC103829546, LOC103829551, LOC103829556, LOC103829559, LOC103829564, LOC103829567, LOC103829568, LOC103829569, LOC103829574, LOC103829576, LOC103829579, LOC103829580, LOC103829581, LOC103829583, LOC103829585, LOC103829591, LOC103829592, LOC103829597, LOC103829598, LOC103829609, LOC103829610, LOC103829614,
LOC103829615, LOC103829627, LOC103829630, LOC103829632, LOC103829636, LOC103829637, LOC103829639, LOC103829643, LOC103829646, LOC103829654, LOC103829655, LOC103829662, LOC103829671, LOC103829679, LOC103829680, LOC103829688, LOC103829689, LOC103829692, LOC103829693, LOC103829698, LOC103829700, LOC103829701, LOC103829703, LOC103829705, LOC103829712,
LOC103829726, LOC103829729, LOC103829730, LOC103829732, LOC103829737, LOC103829745, LOC103829747, LOC103829748, LOC103829752, LOC103829761, LOC103829770, LOC103829771, LOC103829778, LOC103829781, LOC103829793, LOC103829794, LOC103829796, LOC103829799, LOC103829805, LOC103829806, LOC103829808, LOC103829809, LOC103829820, LOC103829828, LOC103829830,
LOC103829848, LOC103829851, LOC103829854, LOC103829862, LOC103829864, LOC103829884, LOC103829893, LOC103829896, LOC103829906, LOC103829914, LOC103829917, LOC103829920, LOC103829926, LOC103829936, LOC103829938, LOC103829939, LOC103829940, LOC103829941, LOC103829942, LOC103829943, LOC103829945, LOC103829950, LOC103829959, LOC103829960, LOC103829961,
LOC103829962, LOC103829963, LOC103829969, LOC103829975, LOC103829991, LOC103829992, LOC103829993, LOC103829995, LOC103829997, LOC103829999, LOC103830003, LOC103830005, LOC103830008, LOC103830011, LOC103830019, LOC103830022, LOC103830025, LOC103830029, LOC103830033, LOC103830040, LOC103830052, LOC103830055, LOC103830056, LOC103830062, LOC103830071,
LOC103830076, LOC103830078, LOC103830086, LOC103830087, LOC103830094, LOC103830101, LOC103830103, LOC103830105, LOC103830107, LOC103830113, LOC103830114, LOC103830118, LOC103830121, LOC103830122, LOC103830123, LOC103830124, LOC103830125, LOC103830131, LOC103830132, LOC103830134, LOC103830137, LOC103830138, LOC103830140, LOC103830143, LOC103830145,
LOC103830156, LOC103830160, LOC103830162, LOC103830163, LOC103830169, LOC103830170, LOC103830175, LOC103830178, LOC103830180, LOC103830183, LOC103830191, LOC103830193, LOC103830195, LOC103830196, LOC103830197, LOC103830198, LOC103830208, LOC103830210, LOC103830211, LOC103830212, LOC103830224, LOC103830239, LOC103830241, LOC103830244, LOC103830246,
LOC103830249, LOC103830250, LOC103830251, LOC103830252, LOC103830257, LOC103830259, LOC103830261, LOC103830262, LOC103830268, LOC103830270, LOC103830272, LOC103830273, LOC103830278, LOC103830279, LOC103830284, LOC103830285, LOC103830292, LOC103830294, LOC103830295, LOC103830298, LOC103830303, LOC103830305, LOC103830310, LOC103830311, LOC103830316,
LOC103830318, LOC103830320, LOC103830322, LOC103830326, LOC103830332, LOC103830334, LOC103830337, LOC103830340, LOC103830349, LOC103830350, LOC103830354, LOC103830356, LOC103830366, LOC103830378, LOC103830382, LOC103830384, LOC103830385, LOC103830388, LOC103830390, LOC103830393, LOC103830401, LOC103830402, LOC103830404, LOC103830405, LOC103830407,
LOC103830409, LOC103830410, LOC103830411, LOC103830412, LOC103830422, LOC103830428, LOC103830434, LOC103830435, LOC103830439, LOC103830440, LOC103830442, LOC103830443, LOC103830445, LOC103830447, LOC103830450, LOC103830461, LOC103830465, LOC103830466, LOC103830472, LOC103830474, LOC103830475, LOC103830476, LOC103830478, LOC103830485, LOC103830491,
LOC103830500, LOC103830506, LOC103830510, LOC103830511, LOC103830513, LOC103830521, LOC103830529, LOC103830533, LOC103830542, LOC103830543, LOC103830547, LOC103830554, LOC103830556, LOC103830561, LOC103830564, LOC103830567, LOC103830569, LOC103830576, LOC103830578, LOC103830587, LOC103830590, LOC103830592, LOC103830594, LOC103830601, LOC103830605,
LOC103830621, LOC103830635, LOC103830636, LOC103830640, LOC103830643, LOC103830645, LOC103830646, LOC103830650, LOC103830652, LOC103830653, LOC103830654, LOC103830656, LOC103830659, LOC103830660, LOC103830661, LOC103830664, LOC103830673, LOC103830676, LOC103830680, LOC103830682, LOC103830687, LOC103830692, LOC103830696, LOC103830707, LOC103830725,
LOC103830730, LOC103830731, LOC103830732, LOC103830734, LOC103830750, LOC103830754, LOC103830761, LOC103830762, LOC103830769, LOC103830789, LOC103830790, LOC103830791, LOC103830792, LOC103830796, LOC103830798, LOC103830807, LOC103830810, LOC103830820, LOC103830821, LOC103830824, LOC103830829, LOC103830834, LOC103830836, LOC103830838, LOC103830842,
LOC103830853, LOC103830858, LOC103830859, LOC103830862, LOC103830864, LOC103830866, LOC103830875, LOC103830876, LOC103830885, LOC103830889, LOC103830890, LOC103830891, LOC103830894, LOC103830895, LOC103830908, LOC103830909, LOC103830911, LOC103830913, LOC103830919, LOC103830924, LOC103830925, LOC103830930, LOC103830933, LOC103830934, LOC103830938,
LOC103830947, LOC103830952, LOC103830953, LOC103830964, LOC103830965, LOC103830985, LOC103830986, LOC103830989, LOC103830993, LOC103831005, LOC103831007, LOC103831014, LOC103831015, LOC103831019, LOC103831021, LOC103831022, LOC103831030, LOC103831031, LOC103831036, LOC103831048, LOC103831050, LOC103831058, LOC103831060, LOC103831062, LOC103831063,
LOC103831066, LOC103831072, LOC103831073, LOC103831076, LOC103831085, LOC103831090, LOC103831093, LOC103831094, LOC103831097, LOC103831102, LOC103831103, LOC103831110, LOC103831112, LOC103831114, LOC103831121, LOC103831122, LOC103831140, LOC103831145, LOC103831148, LOC103831149, LOC103831150, LOC103831151, LOC103831152, LOC103831154, LOC103831155,
LOC103831158, LOC103831160, LOC103831168, LOC103831170, LOC103831171, LOC103831173, LOC103831175, LOC103831176, LOC103831179, LOC103831187, LOC103831191, LOC103831193, LOC103831196, LOC103831199, LOC103831202, LOC103831207, LOC103831221, LOC103831226, LOC103831230, LOC103831242, LOC103831244, LOC103831250, LOC103831260, LOC103831261, LOC103831262,
LOC103831263, LOC103831269, LOC103831279, LOC103831294, LOC103831295, LOC103831298, LOC103831307, LOC103831314, LOC103831319, LOC103831328, LOC103831330, LOC103831331, LOC103831332, LOC103831334, LOC103831335, LOC103831336, LOC103831338, LOC103831343, LOC103831348, LOC103831354, LOC103831357, LOC103831359, LOC103831371, LOC103831376, LOC103831379,
LOC103831380, LOC103831383, LOC103831388, LOC103831395, LOC103831397, LOC103831406, LOC103831411, LOC103831420, LOC103831424, LOC103831427, LOC103831435, LOC103831443, LOC103831453, LOC103831459, LOC103831475, LOC103831477, LOC103831481, LOC103831486, LOC103831487, LOC103831492, LOC103831493, LOC103831501, LOC103831502, LOC103831505, LOC103831511,
LOC103831517, LOC103831519, LOC103831521, LOC103831524, LOC103831526, LOC103831539, LOC103831545, LOC103831549, LOC103831554, LOC103831559, LOC103831564, LOC103831565, LOC103831570, LOC103831572, LOC103831575, LOC103831576, LOC103831586, LOC103831590, LOC103831591, LOC103831602, LOC103831605, LOC103831609, LOC103831611, LOC103831628, LOC103831652,
LOC103831655, LOC103831656, LOC103831657, LOC103831658, LOC103831659, LOC103831669, LOC103831674, LOC103831677, LOC103831693, LOC103831694, LOC103831702, LOC103831704, LOC103831706, LOC103831710, LOC103831711, LOC103831714, LOC103831722, LOC103831725, LOC103831727, LOC103831741, LOC103831744, LOC103831746, LOC103831748, LOC103831757, LOC103831761,
LOC103831762, LOC103831771, LOC103831772, LOC103831773, LOC103831775, LOC103831776, LOC103831779, LOC103831780, LOC103831782, LOC103831784, LOC103831785, LOC103831786, LOC103831792, LOC103831793, LOC103831794, LOC103831796, LOC103831801, LOC103831802, LOC103831803, LOC103831805, LOC103831826, LOC103831832, LOC103831836, LOC103831837, LOC103831842,
LOC103831861, LOC103831862, LOC103831864, LOC103831867, LOC103831868, LOC103831872, LOC103831875, LOC103831877, LOC103831878, LOC103831880, LOC103831884, LOC103831894, LOC103831899, LOC103831900, LOC103831901, LOC103831902, LOC103831904, LOC103831905, LOC103831906, LOC103831907, LOC103831908, LOC103831909, LOC103831912, LOC103831919, LOC103831921,
LOC103831923, LOC103831924, LOC103831926, LOC103831932, LOC103831934, LOC103831939, LOC103831940, LOC103831947, LOC103831948, LOC103831953, LOC103831954, LOC103831957, LOC103831961, LOC103831963, LOC103831965, LOC103831967, LOC103831969, LOC103831970, LOC103831971, LOC103831975, LOC103831984, LOC103831988, LOC103831990, LOC103831991, LOC103831993,
LOC103831995, LOC103831997, LOC103832000, LOC103832001, LOC103832003, LOC103832006, LOC103832007, LOC103832008, LOC103832013, LOC103832018, LOC103832026, LOC103832047, LOC103832052, LOC103832055, LOC103832062, LOC103832069, LOC103832071, LOC103832073, LOC103832075, LOC103832077, LOC103832083, LOC103832086, LOC103832087, LOC103832088, LOC103832090,
LOC103832094, LOC103832095, LOC103832097, LOC103832101, LOC103832110, LOC103832116, LOC103832120, LOC103832135, LOC103832140, LOC103832142, LOC103832147, LOC103832156, LOC103832157, LOC103832159, LOC103832160, LOC103832174, LOC103832180, LOC103832181, LOC103832186, LOC103832189, LOC103832197, LOC103832199, LOC103832201, LOC103832209, LOC103832211,
LOC103832213, LOC103832218, LOC103832228, LOC103832235, LOC103832236, LOC103832249, LOC103832253, LOC103832255, LOC103832273, LOC103832283, LOC103832287, LOC103832288, LOC103832289, LOC103832294, LOC103832296, LOC103832298, LOC103832300, LOC103832308, LOC103832309, LOC103832310, LOC103832322, LOC103832336, LOC103832338, LOC103832340, LOC103832351,
LOC103832353, LOC103832357, LOC103832361, LOC103832362, LOC103832363, LOC103832364, LOC103832365, LOC103832366, LOC103832371, LOC103832379, LOC103832382, LOC103832388, LOC103832393, LOC103832398, LOC103832399, LOC103832405, LOC103832413, LOC103832418, LOC103832420, LOC103832421, LOC103832426, LOC103832427, LOC103832428, LOC103832429, LOC103832433,
LOC103832439, LOC103832441, LOC103832445, LOC103832447, LOC103832448, LOC103832452, LOC103832459, LOC103832461, LOC103832463, LOC103832466, LOC103832468, LOC103832469, LOC103832476, LOC103832477, LOC103832478, LOC103832479, LOC103832491, LOC103832492, LOC103832493, LOC103832503, LOC103832504, LOC103832505, LOC103832508, LOC103832509, LOC103832511,
LOC103832515, LOC103832524, LOC103832526, LOC103832527, LOC103832528, LOC103832530, LOC103832531, LOC103832540, LOC103832544, LOC103832545, LOC103832546, LOC103832556, LOC103832557, LOC103832559, LOC103832565, LOC103832570, LOC103832571, LOC103832573, LOC103832581, LOC103832583, LOC103832584, LOC103832588, LOC103832590, LOC103832591, LOC103832593,
LOC103832597, LOC103832599, LOC103832610, LOC103832611, LOC103832613, LOC103832616, LOC103832619, LOC103832621, LOC103832624, LOC103832625, LOC103832630, LOC103832634, LOC103832639, LOC103832641, LOC103832643, LOC103832647, LOC103832648, LOC103832651, LOC103832675, LOC103832677, LOC103832678, LOC103832679, LOC103832690, LOC103832704, LOC103832708,
LOC103832709, LOC103832713, LOC103832729, LOC103832732, LOC103832736, LOC103832741, LOC103832743, LOC103832749, LOC103832752, LOC103832753, LOC103832756, LOC103832757, LOC103832759, LOC103832766, LOC103832767, LOC103832768, LOC103832769, LOC103832772, LOC103832773, LOC103832774, LOC103832775, LOC103832776, LOC103832780, LOC103832784, LOC103832785,
LOC103832786, LOC103832787, LOC103832788, LOC103832789, LOC103832790, LOC103832792, LOC103832797, LOC103832799, LOC103832802, LOC103832807, LOC103832815, LOC103832817, LOC103832818, LOC103832819, LOC103832822, LOC103832827, LOC103832830, LOC103832831, LOC103832832, LOC103832835, LOC103832836, LOC103832845, LOC103832853, LOC103832859, LOC103832861,
LOC103832872, LOC103832873, LOC103832876, LOC103832882, LOC103832883, LOC103832887, LOC103832889, LOC103832892, LOC103832899, LOC103832901, LOC103832905, LOC103832907, LOC103832908, LOC103832911, LOC103832912, LOC103832915, LOC103832921, LOC103832922, LOC103832924, LOC103832928, LOC103832930, LOC103832944, LOC103832950, LOC103832952, LOC103832957,
LOC103832964, LOC103832965, LOC103832967, LOC103832969, LOC103832970, LOC103832975, LOC103832978, LOC103832983, LOC103832985, LOC103832988, LOC103832989, LOC103833003, LOC103833004, LOC103833006, LOC103833008, LOC103833010, LOC103833013, LOC103833014, LOC103833017, LOC103833020, LOC103833022, LOC103833029, LOC103833031, LOC103833041, LOC103833042,
LOC103833043, LOC103833045, LOC103833046, LOC103833057, LOC103833060, LOC103833061, LOC103833074, LOC103833077, LOC103833079, LOC103833080, LOC103833083, LOC103833084, LOC103833087, LOC103833088, LOC103833089, LOC103833101, LOC103833103, LOC103833104, LOC103833105, LOC103833109, LOC103833112, LOC103833124, LOC103833126, LOC103833129, LOC103833139,
LOC103833140, LOC103833142, LOC103833145, LOC103833147, LOC103833148, LOC103833150, LOC103833154, LOC103833161, LOC103833165, LOC103833166, LOC103833174, LOC103833175, LOC103833181, LOC103833187, LOC103833188, LOC103833189, LOC103833190, LOC103833192, LOC103833193, LOC103833194, LOC103833196, LOC103833198, LOC103833205, LOC103833218, LOC103833221,
LOC103833227, LOC103833231, LOC103833236, LOC103833252, LOC103833255, LOC103833258, LOC103833261, LOC103833263, LOC103833264, LOC103833273, LOC103833287, LOC103833288, LOC103833290, LOC103833292, LOC103833294, LOC103833296, LOC103833308, LOC103833314, LOC103833327, LOC103833332, LOC103833339, LOC103833347, LOC103833351, LOC103833359, LOC103833360,
LOC103833365, LOC103833366, LOC103833370, LOC103833375, LOC103833378, LOC103833386, LOC103833390, LOC103833391, LOC103833399, LOC103833400, LOC103833401, LOC103833402, LOC103833405, LOC103833406, LOC103833409, LOC103833428, LOC103833437, LOC103833450, LOC103833452, LOC103833453, LOC103833454, LOC103833461, LOC103833463, LOC103833464, LOC103833465,
LOC103833466, LOC103833476, LOC103833482, LOC103833490, LOC103833496, LOC103833500, LOC103833503, LOC103833512, LOC103833522, LOC103833525, LOC103833528, LOC103833529, LOC103833531, LOC103833532, LOC103833535, LOC103833536, LOC103833548, LOC103833552, LOC103833566, LOC103833574, LOC103833577, LOC103833578, LOC103833581, LOC103833582, LOC103833585,
LOC103833598, LOC103833600, LOC103833604, LOC103833611, LOC103833616, LOC103833617, LOC103833619, LOC103833620, LOC103833623, LOC103833642, LOC103833655, LOC103833661, LOC103833668, LOC103833674, LOC103833675, LOC103833676, LOC103833680, LOC103833683, LOC103833685, LOC103833688, LOC103833690, LOC103833692, LOC103833693, LOC103833694, LOC103833695,
LOC103833696, LOC103833700, LOC103833701, LOC103833703, LOC103833704, LOC103833707, LOC103833731, LOC103833733, LOC103833737, LOC103833738, LOC103833742, LOC103833749, LOC103833751, LOC103833753, LOC103833765, LOC103833766, LOC103833772, LOC103833773, LOC103833774, LOC103833793, LOC103833799, LOC103833803, LOC103833813, LOC103833814, LOC103833827,
LOC103833828, LOC103833830, LOC103833838, LOC103833850, LOC103833853, LOC103833858, LOC103833860, LOC103833861, LOC103833864, LOC103833875, LOC103833876, LOC103833880, LOC103833892, LOC103833900, LOC103833901, LOC103833904, LOC103833905, LOC103833907, LOC103833909, LOC103833911, LOC103833912, LOC103833918, LOC103833924, LOC103833927, LOC103833933,
LOC103833955, LOC103833963, LOC103833966, LOC103833970, LOC103833971, LOC103833978, LOC103833980, LOC103833981, LOC103833997, LOC103834003, LOC103834004, LOC103834005, LOC103834007, LOC103834011, LOC103834019, LOC103834020, LOC103834021, LOC103834023, LOC103834026, LOC103834027, LOC103834034, LOC103834042, LOC103834051, LOC103834056, LOC103834063,
LOC103834067, LOC103834069, LOC103834072, LOC103834078, LOC103834079, LOC103834080, LOC103834090, LOC103834092, LOC103834098, LOC103834099, LOC103834100, LOC103834101, LOC103834102, LOC103834104, LOC103834108, LOC103834109, LOC103834111, LOC103834112, LOC103834125, LOC103834132, LOC103834139, LOC103834145, LOC103834157, LOC103834159, LOC103834170,
LOC103834174, LOC103834175, LOC103834177, LOC103834178, LOC103834191, LOC103834192, LOC103834195, LOC103834198, LOC103834200, LOC103834202, LOC103834206, LOC103834207, LOC103834209, LOC103834214, LOC103834217, LOC103834223, LOC103834236, LOC103834240, LOC103834246, LOC103834252, LOC103834255, LOC103834259, LOC103834261, LOC103834264, LOC103834269,
LOC103834270, LOC103834274, LOC103834278, LOC103834283, LOC103834284, LOC103834285, LOC103834291, LOC103834293, LOC103834294, LOC103834295, LOC103834302, LOC103834307, LOC103834337, LOC103834342, LOC103834355, LOC103834358, LOC103834359, LOC103834361, LOC103834363, LOC103834366, LOC103834369, LOC103834370, LOC103834371, LOC103834372, LOC103834377,
LOC103834383, LOC103834386, LOC103834392, LOC103834396, LOC103834406, LOC103834413, LOC103834414, LOC103834419, LOC103834423, LOC103834424, LOC103834426, LOC103834434, LOC103834443, LOC103834445, LOC103834459, LOC103834460, LOC103834463, LOC103834465, LOC103834466, LOC103834468, LOC103834472, LOC103834474, LOC103834476, LOC103834482, LOC103834483,
LOC103834486, LOC103834487, LOC103834491, LOC103834492, LOC103834502, LOC103834507, LOC103834510, LOC103834516, LOC103834519, LOC103834522, LOC103834526, LOC103834531, LOC103834532, LOC103834552, LOC103834553, LOC103834556, LOC103834558, LOC103834564, LOC103834568, LOC103834573, LOC103834575, LOC103834587, LOC103834588, LOC103834595, LOC103834604,
LOC103834605, LOC103834612, LOC103834614, LOC103834616, LOC103834620, LOC103834622, LOC103834627, LOC103834628, LOC103834641, LOC103834643, LOC103834648, LOC103834649, LOC103834656, LOC103834658, LOC103834659, LOC103834660, LOC103834664, LOC103834665, LOC103834667, LOC103834668, LOC103834669, LOC103834673, LOC103834675, LOC103834676, LOC103834685,
LOC103834686, LOC103834687, LOC103834688, LOC103834693, LOC103834694, LOC103834702, LOC103834703, LOC103834704, LOC103834706, LOC103834708, LOC103834709, LOC103834711, LOC103834715, LOC103834716, LOC103834719, LOC103834727, LOC103834736, LOC103834737, LOC103834745, LOC103834757, LOC103834761, LOC103834768, LOC103834776, LOC103834785, LOC103834788,
LOC103834790, LOC103834791, LOC103834799, LOC103834800, LOC103834802, LOC103834805, LOC103834813, LOC103834828, LOC103834832, LOC103834833, LOC103834838, LOC103834839, LOC103834849, LOC103834851, LOC103834854, LOC103834856, LOC103834858, LOC103834882, LOC103834890, LOC103834893, LOC103834898, LOC103834900, LOC103834921, LOC103834922, LOC103834923,
LOC103834933, LOC103834946, LOC103834951, LOC103834952, LOC103834959, LOC103834961, LOC103834968, LOC103834969, LOC103834971, LOC103834972, LOC103834973, LOC103834991, LOC103834998, LOC103835001, LOC103835003, LOC103835012, LOC103835014, LOC103835017, LOC103835024, LOC103835027, LOC103835030, LOC103835034, LOC103835039, LOC103835051, LOC103835060,
LOC103835069, LOC103835080, LOC103835085, LOC103835087, LOC103835088, LOC103835095, LOC103835099, LOC103835102, LOC103835103, LOC103835112, LOC103835122, LOC103835124, LOC103835125, LOC103835128, LOC103835139, LOC103835140, LOC103835141, LOC103835142, LOC103835145, LOC103835149, LOC103835150, LOC103835152, LOC103835156, LOC103835157, LOC103835158,
LOC103835165, LOC103835166, LOC103835168, LOC103835173, LOC103835175, LOC103835181, LOC103835182, LOC103835183, LOC103835184, LOC103835185, LOC103835195, LOC103835199, LOC103835206, LOC103835207, LOC103835208, LOC103835216, LOC103835218, LOC103835219, LOC103835224, LOC103835225, LOC103835228, LOC103835234, LOC103835235, LOC103835236, LOC103835238,
LOC103835240, LOC103835248, LOC103835261, LOC103835276, LOC103835278, LOC103835283, LOC103835284, LOC103835285, LOC103835286, LOC103835288, LOC103835289, LOC103835291, LOC103835294, LOC103835302, LOC103835304, LOC103835311, LOC103835314, LOC103835315, LOC103835319, LOC103835330, LOC103835331, LOC103835335, LOC103835339, LOC103835340, LOC103835344,
LOC103835349, LOC103835355, LOC103835363, LOC103835364, LOC103835365, LOC103835372, LOC103835375, LOC103835378, LOC103835379, LOC103835382, LOC103835383, LOC103835385, LOC103835389, LOC103835391, LOC103835392, LOC103835397, LOC103835398, LOC103835399, LOC103835400, LOC103835409, LOC103835410, LOC103835411, LOC103835412, LOC103835413, LOC103835420

Regulon: LOC103830249 targets
